Organism: Komagataella phaffii CBS 7435. Proteins placed by automatic annotation (unreviewed entries).

Sub-pathway: isopentenyl diphosphate from (R)-mevalonate
Step 1 of 3: mevalonate kinase (EC 2.7.1.36). Genes: ERG12 (PP7435_Chr1-0188, F2QNC1)
  (R)-mevalonate + ATP = (R)-5-phosphomevalonate + ADP + H(+) [RHEA:17065]
Step 2 of 3: phosphomevalonate kinase (EC 2.7.4.2). Genes: ERG8 (PP7435_Chr2-0338, F2QRK4)
  (R)-5-phosphomevalonate + ATP = (R)-5-diphosphomevalonate + ADP [RHEA:16341]
Step 3 of 3: diphosphomevalonate decarboxylase (EC 4.1.1.33). Genes: MVD1 (PP7435_Chr1-2489, A0A1G4KPB4)
  (R)-5-diphosphomevalonate + ATP = isopentenyl diphosphate + ADP + CO2 + phosphate [RHEA:23732]

Pathway: isopentenyl diphosphate biosynthesis via mevalonate pathway (isoprenoid biosynthesis) in Komagataella phaffii CBS 7435.
